One subsystem of EMBL GEMs Loktanella salsilacus DSM 16199, a genome-scale metabolic model of Loktanella salsilacus DSM 16199: 11 reactions and 8 genes.
The model file names no subsystems; reactions are grouped by the subsystem or pathway that their identifiers have in BiGG, VMH, KEGG or MetaCyc, so a group may be only a fragment of its pathway.

- H2O + NAD+ + Propanal → 2 H+ + NADH + Propionate (n-C3:0) in the cytosol. Aldehyde dehydrogenase  propanal  NAD, encoded by WP_090186380.1 or WP_090192079.1.
- H2O + NAD+ + Aminoacetaldehyde → Glycine + H+ + NADH in the cytosol. Aldehyde dehydrogenase  aminoacetaldehyde  NAD, encoded by WP_090186380.1 or WP_090192079.1.
- H2O + NAD+ + Hexanal → 2 H+ + Hexanoate (n-C6:0) + NADH in the cytosol. Aldehyde dehydrogenase  hexanal  NAD (EC 1.2.1.3, 1.2.1.36, 1.2.1.48), encoded by WP_090186380.1 or WP_090192079.1.
- H2O + Formamide → Formate + Ammonium in the cytosol. FORAMD (EC 3.5.1.49), encoded by KBW81_RS04855 or WP_090184573.1.
- D Galactarate → H2O + 5 Dehydro 4 deoxy D glucarate in the cytosol. Galactarate dehydratase (EC 4.2.1.42), encoded by WP_090185425.1.
- 5 Dehydro 4 deoxy D glucarate → Pyruvate + 2 Hydroxy 3 oxopropanoate in the cytosol. 5 dehydro 4 deoxyglucarate aldolase (EC 4.1.2.20), no gene assigned.
- (R)-Glycerate + NAD+ ⇌ H+ + NADH + 2 Hydroxy 3 oxopropanoate in the cytosol. 2 hydroxy 3 oxopropionate reductase  NAD (EC 1.1.1, 1.1.1.60), encoded by WP_090190382.1.
- ATP + 2-Inosose → ADP + Dihydroxyacetone phosphate + 2 H+ + Malonate semialdehyde in the cytosol. Inositol catabolic reactions  lumped, no gene assigned.
- 2-Methylcitrate ⇌ Methylisocitrate in the cytosol. Methyl cis aconitase, no gene assigned.
- 2 H2O + Dextrin → 2 D-Glucose in the cytosol. Maltodextrin glucosidase  dextrin, encoded by WP_090186645.1.
- H+ + L-tartrate → CO2 + (R)-Glycerate in the cytosol. Tartrate decarboxylase (EC 4.1.1.73), encoded by WP_090186018.1.

Genes: WP_090186380.1, WP_090192079.1, KBW81_RS04855, WP_090184573.1, WP_090185425.1, WP_090190382.1, WP_090186645.1, WP_090186018.1

Subsystem: Carbohydrates and related molecules